CMP-3-deoxy-D-manno-octulosonate biosynthesis in Megasphaera paucivorans

Class: Nucleotide-sugar biosynthesis. Proteins placed by automatic annotation (unreviewed entries).

Sub-pathway: CMP-3-deoxy-D-manno-octulosonate from 3-deoxy-D-manno-octulosonate and CTP
Step 1 of 1: 3-deoxy-manno-octulosonate cytidylyltransferase (EC 2.7.7.38). Genes: kdsB (SAMN05660299_00977, A0A1G9TKK6)
  3-deoxy-alpha-D-manno-oct-2-ulosonate + CTP = CMP-3-deoxy-beta-D-manno-octulosonate + diphosphate [RHEA:23448]
